L-leucine biosynthesis in Actinoplanes italicus

Class: Amino-acid biosynthesis. Proteins placed by automatic annotation (unreviewed entries).

Sub-pathway: L-leucine from 3-methyl-2-oxobutanoate
Step 1 of 4: 2-isopropylmalate synthase (EC 2.3.3.13). Genes: leuA (CLV67_108112, A0A2T0KAV4)
  3-methyl-2-oxobutanoate + acetyl-CoA + H2O = (2S)-2-isopropylmalate + CoA + H(+) [RHEA:21524]
Step 2 of 4: 3-isopropylmalate dehydratase (EC 4.2.1.33). Genes: leuD (CLV67_102671, A0A2T0KMM6), leuC (CLV67_102670, A0A2T0KN37)
  (2R,3S)-3-isopropylmalate = (2S)-2-isopropylmalate [RHEA:32287]
Step 4 of 4: branched-chain-amino-acid transaminase (EC 2.6.1.42). Genes: CLV67_102646 (A0A2T0KMK6)
  L-valine + 2-oxoglutarate = 3-methyl-2-oxobutanoate + L-glutamate [RHEA:24813]
  L-isoleucine + 2-oxoglutarate = (S)-3-methyl-2-oxopentanoate + L-glutamate [RHEA:24801]
  L-leucine + 2-oxoglutarate = 4-methyl-2-oxopentanoate + L-glutamate [RHEA:18321]
